Receptor: UCC2
Organism: Arabidopsis thaliana

Ligands in cell-cell communication lists:
- LAC3 (Laccase-3): listed by PlantPhoneDB; from STRING